Tetrahydrofolate biosynthesis in Lebetimonas natsushimae

Class: Cofactor biosynthesis. Proteins placed by automatic annotation (unreviewed entries).

Other members. Genes: LNAT_P1195 (A0A292YE76)
